Lipoprotein biosynthesis (signal peptide cleavage) in Cytobacillus dafuensis

Class: Protein modification. Proteins placed by automatic annotation (unreviewed entries).

Other members. Genes: lspA (FSZ17_09495, A0A5B8Z2Z8)
